A KEGG organism pathway
Organism: Romboutsia sp. CE17 (Prokaryotes > Bacteria > Clostridia > Romboutsia)
Genes are placed on KEGG's reference pathway by orthology. The organism may not use every step.

Interactions and regulation (reference wiring, genes placed by orthology):
* Vancomycin is linked to HF520_07225 [vanSB] (relation type not given).
* HF520_07225 [vanSB] activates HF520_07230 [vanRB] by phosphorylation.

Genes:
* HF520_07225: two-component sensor histidine kinase [K18345; EC 2.7.13.3]
* HF520_07230: response regulator transcription factor [K18344]
* HF520_08130: D-alanine--D-alanine ligase [K01921; EC 6.3.2.4]
* HF520_12750: D-alanine--D-alanine ligase [K01921; EC 6.3.2.4]
* alr (HF520_14340): alanine racemase [K01775; EC 5.1.1.1]
* HF520_10085: UDP-N-acetylmuramoyl-tripeptide--D-alanyl-D-alanine ligase [K01929; EC 6.3.2.10]
* HF520_10080: phospho-N-acetylmuramoyl-pentapeptide-transferase [K01000; EC 2.7.8.13]
* murG (HF520_10065): undecaprenyldiphospho-muramoylpentapeptide beta-N-acetylglucosaminyltransferase [K02563; EC 2.4.1.227]

Name of this pathway: Vancomycin resistance - Romboutsia sp. CE17
KEGG pathway roc01502
Class: Human Diseases > Drug resistance: antimicrobial

Vancomycin (VCM) is a glycopeptide antibiotic agent that inhibits the synthesis of peptidolgycan in the production of bacterial cell walls. It is active in most Gram-positive bacteria and acts by binding to the D-Ala-D-Ala C-terminus of pentapeptide, thus blocking the addition of subunits to the peptidoglycan backbone. The resistance to VCM was first described among enterococci in the late 1980s in Europe. Subsequently, vancomycin-resistant enteococci (VRE) have been observed in many countries. The genes encoding resistance are carried on plasmids that can tranfer themselves from cell to cell and on tranponsons that can jump from plamids to the chromosome. Up to now, at least six resistance operon types are characterized, namely VanA, VanB, VanC, VanD, VanE and VanG. The VanA and VanB operons are detected on plasmids or in the chromosome, whereas the rest are found in the chromosome. In addition, Streptomyces, which is non-pathogenic, non-glycopeptide-producing actinomycete, also shows high-level resistance to VCM. In Streptomyces, novel genes (vanK and vanJ) are characterized with no counterparts found in the resistance clusters of pathogenic bacteria. The expression of vancomycin resistance pathway is induced by the VanS-VanR two component system, and D-Ala-D-Lac or D-Ala-D-Ser dipsipeptides are formed in place of D-Ala-D-Ala dipeptide. Thus, VCM cannot bind to pentadepsipeptide[D-Lac] or pentadepsipeptide[D-Ser]. The D-Ala-D-Lac variation shows high levels of resistance to VCM, especially in VanA type, wheras the D-Ala-D-Ser variation shows low levels of resistance. The modified pepidoglycan can interact with cross-linking enzymes (PBPs), thus cell wall is successfully formed.
